One subsystem of KBase model GCF_000769655.1, a genome-scale metabolic model of Thermococcus eurythermalis: 8 reactions and 8 genes.
The model file names no subsystems; reactions are grouped by the subsystem or pathway that their identifiers have in BiGG, VMH, KEGG or MetaCyc, so a group may be only a fragment of its pathway.

- H2O + O2 + L-Aspartate -> NH3 + H2O2 + Oxaloacetate in the cytosol. L-Aspartic acid:oxygen oxidoreductase (deaminating) (EC 1.4.3.16, 1.4.3.2), encoded by TEU_RS00785. KEGG R00357.
- 2-Oxoglutarate + L-Aspartate <-> L-Glutamate + Oxaloacetate in the cytosol. L-Aspartate:2-oxoglutarate aminotransferase (EC 2.6.1.1), encoded by TEU_RS00135 and TEU_RS09695. KEGG R00355.
- L-Glutamine + D-fructose-6-phosphate <-> L-Glutamate + D-Glucosamine phosphate in the cytosol. L-glutamine:D-fructose-6-phosphate isomerase (deaminating) (EC 2.6.1.16), encoded by glmS [TEU_RS10355]. KEGG R00768.
- ATP + NH3 + L-Glutamate -> ADP + Phosphate + L-Glutamine + H+ in the cytosol. L-Glutamate:ammonia ligase (ADP-forming) (EC 6.3.1.2), encoded by glnA [TEU_RS03180]. KEGG R00253.
- H2O + ATP + L-Aspartate + L-Glutamine -> PPi + AMP + L-Glutamate + 2 H+ + L-Asparagine in the cytosol. L-aspartate:L-glutamine amido-ligase (AMP-forming) (EC 6.3.5.4), encoded by TEU_RS08500. KEGG R00578.
- H2O + NADP + L-Glutamate <-> NADPH + NH3 + 2-Oxoglutarate + H+ in the cytosol. L-Glutamate:NADP+ oxidoreductase (deaminating) (EC 1.4.1.3, 1.4.1.4), encoded by gdhA [TEU_RS05545]. KEGG R00248.
- NADP + 2 L-Glutamate <-> NADPH + 2-Oxoglutarate + L-Glutamine + H+ in the cytosol. L-Glutamate:NADP+ oxidoreductase (transaminating) (EC 1.4.1.13), encoded by TEU_RS09605. KEGG R00114.
- NADH + NH3 + Pyruvate + H+ -> H2O + NAD + L-Alanine in the cytosol. L-Alanine:NAD+ oxidoreductase (deaminating) (EC 1.4.1.1), no gene assigned. KEGG R00396.

Genes: TEU_RS00785, TEU_RS08500, glmS, glnA, gdhA, TEU_RS00135, TEU_RS09695, TEU_RS09605

Subsystem: Alanine, aspartate and glutamate metabolism